Mycolic acid biosynthesis - Treponema medium
KEGG pathway tmed00074
Organism: Treponema medium (Prokaryotes > Bacteria > Spirochaetota > Treponema)
Genes are placed on KEGG's reference pathway by orthology. The organism may not use every step.
Class: Metabolism > Lipid metabolism

Reactions:
Malonyl-CoA + Acyl-carrier protein => Malonyl-[acyl-carrier protein]. Malonyl-CoA + Acyl-carrier protein <=> CoA + Malonyl-[acyl-carrier protein] (R01626, EC 2.3.1.39). Catalysed by [acyl-carrier-protein] S-malonyltransferase: DWB79_02280.
Apo-[acyl-carrier protein] => Acyl-carrier protein. CoA + Apo-[acyl-carrier protein] <=> Adenosine 3',5'-bisphosphate + Acyl-carrier protein (R01625, EC 2.7.8.7). Catalysed by holo-[acyl-carrier protein] synthase: acpS (DWB79_09255).

Other genes on the map:
acpP (DWB79_00345): acyl carrier protein [K02078]
DWB79_03600: acyl carrier protein [K02078]
DWB79_03605: acyl carrier protein [K02078]
